Organism: Vreelandella populi. Proteins placed by automatic annotation (unreviewed entries).

Member: 3-hydroxyisobutyrate dehydrogenase (EC 1.1.1.31). Genes: mmsB (ELY37_12785, A0A433LA58)
  3-hydroxy-2-methylpropanoate + NAD(+) = 2-methyl-3-oxopropanoate + NADH + H(+) [RHEA:17681]

Pathway: L-valine degradation (amino-acid degradation) in Vreelandella populi.
